GMP biosynthesis in Draconibacterium halophilum

Class: Purine metabolism. Proteins placed by automatic annotation (unreviewed entries).

Sub-pathway: GMP from XMP (L-Gln route)
Step 1 of 1: GMP synthase (glutamine-hydrolyzing) (EC 6.3.5.2). Genes: guaA (G0Q07_12260, A0A6C0REE2)
  XMP + L-glutamine + ATP + H2O = GMP + L-glutamate + AMP + diphosphate + 2 H(+) [RHEA:11680]
